Organism: Olivibacter domesticus. Proteins placed by automatic annotation (unreviewed entries).

Sub-pathway: L-cysteine from L-serine
Step 2 of 2: cysteine synthase (EC 2.5.1.47). Genes: SAMN05661044_01906 (A0A1H7M9W8)
  O-acetyl-L-serine + hydrogen sulfide = L-cysteine + acetate [RHEA:14829]

Pathway: L-cysteine biosynthesis (amino-acid biosynthesis) in Olivibacter domesticus.
